Secondary metabolism > terpenoids > carotenoid biosynthesis > xanthophylls > carotenoid hydroxylase activities > carotenoid beta-ring hydroxylase (LUT5)
Calamus simplicifolius, MapMan bin assignment (PLAZA 5.0)

Identifier: 9.1.6.2.1.2
Parent bin: Secondary metabolism > terpenoids > carotenoid biosynthesis > xanthophylls > carotenoid hydroxylase activities

Genes assigned to this bin (1):
- CALSI_Maker00045790
